# Streptomyces sp. JCM 35825

Carbohydrate-active enzymes of this genome, by CAZy family (locus or protein name [GenBank protein]).
Taxonomy ID: 2930259
Lineage: cellular organisms; Bacteria; Bacillati; Actinomycetota; Actinomycetes; Kitasatosporales; Streptomycetaceae; Streptomyces; unclassified Streptomyces
Glycoside Hydrolases (GH) in 97 proteins; GlycosylTransferases (GT) in 78 proteins; Polysaccharide Lyases (PL) in 6 proteins; Carbohydrate Esterases (CE) in 9 proteins; Auxiliary Activitys (AA) in 3 proteins; Carbohydrate-Binding Modules (CBM) in 38 proteins

GH1 (2): PPN52_12730 [WCL85393.1]; PPN52_11515 [WCL85172.1]
GH2 (1): PPN52_29775 [WCL88457.1]
GH3 (5): PPN52_33860 [WCL89185.1]; PPN52_32135 [WCL88874.1]; PPN52_33420 (BglX) [WCL89103.1]; PPN52_12555 [WCL85364.1]; PPN52_24840 [WCL87571.1]
GH3+CBM6 (1): PPN52_31470 [WCL88762.1]
GH4 (2): PPN52_32225 [WCL88889.1]; PPN52_12285 [WCL85314.1]
GH5 (3): PPN52_35490 [WCL89475.1]; PPN52_33700 [WCL89154.1]; PPN52_31435 [WCL88755.1]
GH6 (5): PPN52_31440 [WCL88756.1]; PPN52_33855 [WCL89184.1]; PPN52_08385 [WCL84626.1]; PPN52_12950 [WCL85431.1]; PPN52_25675 [WCL87727.1]
GH10+CBM13 (1): PPN52_33850 [WCL89183.1]
GH10+CBM13+GH62 (1): PPN52_00335 [WCL83187.1]
GH13 (6): PPN52_03485 [WCL89657.1]; PPN52_29595 (TreY) [WCL88424.1]; PPN52_25900 [WCL87771.1]; PPN52_03480 (TreS) [WCL83757.1]; PPN52_25895 (TreS) [WCL87770.1]; PPN52_09680 [WCL84855.1]
GH15 (4): PPN52_32975 [WCL89023.1]; PPN52_07565 [WCL84476.1]; PPN52_07200 [WCL84412.1]; PPN52_03800 [WCL83812.1]
GH16 (1): PPN52_34140 [WCL89233.1]
GH18 (4): PPN52_34030 [WCL89217.1]; PPN52_04515 [WCL89676.1]; PPN52_33945 [WCL89201.1]; PPN52_05190 [WCL84062.1]
GH18+CBM5 (1): PPN52_05290 [WCL89690.1]
GH20 (3): PPN52_12665 [WCL85382.1]; PPN52_13545 [WCL85538.1]; PPN52_22825 [WCL87211.1]
GH23 (1): PPN52_17320 [WCL86223.1]
GH25 (2): PPN52_25995 [WCL87788.1]; PPN52_25165 [WCL87633.1]
GH27 (1): PPN52_04050 [WCL83860.1]
GH29 (1): PPN52_01570 [WCL83410.1]
GH31 (2): PPN52_31475 (YicI) [WCL88763.1]; PPN52_04950 [WCL84019.1]
GH31+CBM51 (1): PPN52_06505 [WCL84291.1]
GH33 (2): PPN52_31965 [WCL88847.1]; PPN52_09840 [WCL84883.1]
GH35 (1): PPN52_08585 [WCL84661.1]
GH36 (1): PPN52_32840 [WCL88999.1]
GH38 (2): PPN52_33705 [WCL89155.1]; PPN52_29855 [WCL88471.1]
GH39 (1): PPN52_06880 [WCL84357.1]
GH43 (1): PPN52_31505 [WCL88768.1]
GH46 (1): PPN52_30490 [WCL88581.1]
GH51 (1): PPN52_31495 [WCL88767.1]
GH63 (1): PPN52_11015 [WCL89786.1]
GH64 (1): PPN52_32515 [WCL88945.1]
GH74 (2): PPN52_31430 [WCL88754.1]; PPN52_00330 [WCL83186.1]
GH77 (1): PPN52_12240 (MalQ) [WCL85305.1]
GH84+CBM32 (1): PPN52_12250 [WCL85307.1]
GH89 (1): PPN52_30500 [WCL88583.1]
GH89+CBM108 (1): PPN52_09620 [WCL84845.1]
GH101 (1): PPN52_08590 [WCL84662.1]
GH109 (1): PPN52_02665 [WCL83613.1]
GH114 (1): PPN52_01535 [WCL83403.1]
GH154 (1): PPN52_32890 [WCL89008.1]
GH176 (2): PPN52_27785 [WCL88098.1]; PPN52_11010 [WCL85081.1]
GH178 (1): PPN52_10260 [WCL84952.1]
GH184 (1): PPN52_24300 [WCL87472.1]
GHnc (8): PPN52_10320 [WCL84963.1]; PPN52_16185 [WCL86018.1]; PPN52_07365 [WCL84437.1]; PPN52_24520 [WCL87513.1]; PPN52_08470 [WCL84640.1]; PPN52_19835 [WCL86671.1]; PPN52_23670 [WCL87360.1]; PPN52_14725 [WCL85750.1]
GHnc+CBM50 (4): PPN52_33615 [WCL89137.1]; PPN52_07105 [WCL89717.1]; PPN52_14450 [WCL85700.1]; PPN52_14445 [WCL85699.1]
GT1 (7): PPN52_01005 [WCL83304.1]; PPN52_01010 [WCL83305.1]; PPN52_29660 (MgT) [WCL88434.1]; PPN52_28820 [WCL88281.1]; PPN52_28815 [WCL88280.1]; PPN52_28845 [WCL88286.1]; PPN52_11570 [WCL85183.1]
GT2 (20): PPN52_13785 [WCL89818.1]; PPN52_31155 [WCL88706.1]; PPN52_31160 [WCL88707.1]; PPN52_18745 [WCL86474.1]; PPN52_19750 [WCL86656.1]; PPN52_29955 [WCL88490.1]; PPN52_12940 [WCL85429.1]; PPN52_05150 [WCL84054.1]; PPN52_13775 [WCL85582.1]; PPN52_25665 [WCL87726.1]; PPN52_13865 [WCL85597.1]; PPN52_06860 [WCL84354.1]; PPN52_22935 [WCL87232.1]; PPN52_03900 [WCL83832.1]; PPN52_13770 [WCL85581.1]; PPN52_29245 [WCL88356.1]; PPN52_13810 [WCL85587.1]; PPN52_14120 [WCL85642.1]; PPN52_02525 [WCL83589.1]; PPN52_13820 [WCL85588.1]
GT4 (17): PPN52_33630 (GlgA) [WCL89140.1]; PPN52_24505 [WCL87510.1]; PPN52_07215 [WCL84415.1]; PPN52_19850 [WCL86674.1]; PPN52_29975 [WCL88493.1]; PPN52_09200 [WCL84771.1]; PPN52_07075 [WCL84392.1]; PPN52_02560 [WCL83595.1]; PPN52_10725 [WCL85032.1]; PPN52_13765 [WCL85580.1]; PPN52_16915 (MshA) [WCL86150.1]; PPN52_26970 [WCL87956.1]; PPN52_10270 [WCL84954.1]; PPN52_02600 [WCL83602.1]; PPN52_09970 [WCL84906.1]; PPN52_05650 [WCL84148.1]; PPN52_19875 [WCL86678.1]
GT8 (1): PPN52_18940 [WCL86508.1]
GT9 (3): PPN52_29965 [WCL88491.1]; PPN52_30010 [WCL88500.1]; PPN52_29990 [WCL88496.1]
GT20 (1): PPN52_16640 [WCL86104.1]
GT28 (2): PPN52_08935 (MurG) [WCL84720.1]; PPN52_25710 [WCL87734.1]
GT32 (1): PPN52_29250 [WCL88357.1]
GT35 (1): PPN52_25910 (GlgP) [WCL87773.1]
GT39 (1): PPN52_14745 [WCL85754.1]
GT51 (6): PPN52_03775 [WCL89664.1]; PPN52_20140 [WCL86726.1]; PPN52_23710 [WCL87366.1]; PPN52_15325 [WCL85857.1]; PPN52_18470 [WCL86421.1]; PPN52_13210 [WCL85476.1]
GT81 (1): PPN52_16635 [WCL86103.1]
GT87 (3): PPN52_16460 (fragment) [WCL89846.1]; PPN52_11715 [WCL85208.1]; PPN52_10340 [WCL84966.1]
GT89 (1): PPN52_12415 [WCL85339.1]
GT119 (4): PPN52_25235 [WCL87645.1]; PPN52_08940 (FtsW) [WCL84721.1]; PPN52_11850 (RodA) [WCL85233.1]; PPN52_19045 [WCL86528.1]
GT121 (1): PPN52_19865 [WCL86676.1]
GTnc (8): PPN52_32765 [WCL90070.1]; PPN52_13815 [WCL89820.1]; PPN52_06865 [WCL84355.1]; PPN52_07050 [WCL84387.1]; PPN52_20045 [WCL86710.1]; PPN52_23130 [WCL87268.1]; PPN52_14060 [WCL85630.1]; PPN52_29970 [WCL88492.1]
PL1+CE8 (1): PPN52_01735 [WCL83442.1]
PL3 (1): PPN52_31490 [WCL88766.1]
PL6 (1): PPN52_01565 [WCL83409.1]
PL8 (2): PPN52_32905 [WCL89011.1]; PPN52_29795 [WCL90023.1]
PL12 (1): PPN52_02575 [WCL83597.1]
CE1 (1): PPN52_33500 [WCL89116.1]
CE4 (3): PPN52_33775 [WCL89168.1]; PPN52_29920 [WCL90025.1]; PPN52_00705 [WCL83247.1]
CE7 (1): PPN52_33610 [WCL89136.1]
CE9 (1): PPN52_16675 (NagA) [WCL86110.1]
CE14 (2): PPN52_24240 (MshB) [WCL87462.1]; PPN52_23370 (McA) [WCL87307.1]
AA10 (3): PPN52_35385 [WCL89455.1]; PPN52_12915 [WCL85425.1]; PPN52_06950 [WCL84370.1]
CBM2+GH18 (1): PPN52_25490 [WCL87693.1]
CBM5+GH19 (1): PPN52_33395 [WCL89099.1]
CBM6 (2): PPN52_32035 [WCL88859.1]; PPN52_19275 (fragment) [WCL86570.1]
CBM12 (1): PPN52_25945 [WCL87779.1]
CBM13 (8): PPN52_35680 [WCL89508.1]; PPN52_35685 [WCL89509.1]; PPN52_35595 [WCL89492.1]; PPN52_01225 [WCL83346.1]; PPN52_02640 [WCL83609.1]; PPN52_23735 [WCL87371.1]; PPN52_00710 [WCL83248.1]; PPN52_01220 [WCL83345.1]
CBM13+CBM13 (1): PPN52_00970 [WCL83297.1]
CBM32+GH92+CBMnc (1): PPN52_29150 (fragment) [WCL88339.1]
CBM35 (1): PPN52_16690 [WCL86113.1]
CBM42 (1): PPN52_00340 [WCL83188.1]
CBM48+GH13 (6): PPN52_03470 (GlgB) [WCL83755.1]; PPN52_03495 (GlgX) [WCL83759.1]; PPN52_25960 (GlgX) [WCL87782.1]; PPN52_25885 (GlgB) [WCL87768.1]; PPN52_29605 (GlgX) [WCL88426.1]; PPN52_29585 (TreZ) [WCL88422.1]
CBM50+GHnc (1): PPN52_30850 [WCL88650.1]
CBMnc (2): PPN52_20460 [WCL86787.1]; PPN52_02620 [WCL83606.1]